Pathway: Riboflavin metabolism - Patiriisocius sp. Uisw_047
KEGG pathway patu00740
Organism: Patiriisocius sp. Uisw_047 (Prokaryotes > Bacteria > Bacteroidota > Patiriisocius)
Genes are placed on KEGG's reference pathway by orthology. The organism may not use every step.
Only part of this genome's gene assignments is listed here.
Class: Metabolism > Metabolism of cofactors and vitamins

Reactions
- GTP => 2,5-Diamino-6-(5-phospho-D-ribosylamino)pyrimidin-4(3H)-one. GTP + 4 H2O <=> Formate + 2,5-Diamino-6-(5-phospho-D-ribosylamino)pyrimidin-4(3H)-one + 2 Orthophosphate (R00425, EC 3.5.4.25). Catalysed by 3,4-dihydroxy 2-butanone 4-phosphate synthase / GTP cyclohydrolase II: ribB (ABXT71_11685).
- D-Ribulose 5-phosphate => L-3,4-Dihydroxybutan-2-one 4-phosphate. D-Ribulose 5-phosphate <=> L-3,4-Dihydroxybutan-2-one 4-phosphate + Formate (R07281, EC 4.1.99.12). Catalysed by 3,4-dihydroxy 2-butanone 4-phosphate synthase / GTP cyclohydrolase II: ribB.
